Organism: Brassica napus
Source: MapMan bin assignment (PLAZA 5.0)

Genes assigned to this bin (2):
- A10p32770
- C09p73640

MapMan bin: Protein homeostasis > protein quality control > ER Quality Control (ERQC) machinery > BiP chaperone system > co-chaperone (P58/ERdj6)
Identifier: 19.1.1.2.3
Parent bin: Protein homeostasis > protein quality control > ER Quality Control (ERQC) machinery > BiP chaperone system
